YL32 (AGStecher/OMM12-Resource): phenylethylamine degradation I
Organism: Enterocloster clostridioformis
18 reactions and 1 gene.

1. Tryptamine:oxygen oxidoreductase(deaminating)(flavin-containing), EC 1.4.3.4, 1.4.3.9
   H2O + O2 + Tryptamine => H2O2 + NH3 + Indoleacetaldehyde  (cytosol)
   Genes: QQQ98682_1

2. Tyramine:oxygen oxidoreductase(deaminating)(flavin-containing), EC 1.4.3.4, 1.4.3.9
   H2O + O2 + Tyramine => H2O2 + NH3 + 4-Hydroxyphenylacetaldehyde  (cytosol)
   Genes: QQQ98682_1

3. Aminoacetone:oxygen oxidoreductase(deaminating)(flavin-containing), EC 1.4.3.4, 1.4.3.9
   H2O + O2 + Aminoacetone => H2O2 + NH3 + 2-Oxopropanal  (cytosol)
   Genes: QQQ98682_1

4. 4-[(1R)-2-Amino-1-hydroxyethyl]-1,2-benzenediol:oxygen oxidoreductase(deaminating)(flavin-containing), EC 1.4.3.4, 1.4.3.9
   H2O + O2 + Arterenol => H2O2 + NH3 + 3,4-Dihydroxymandelaldehyde  (cytosol)
   Genes: QQQ98682_1

5. Phenethylamine:oxygen oxidoreductase (deaminating), EC 1.4.3.4, 1.4.3.9
   H2O + O2 + Phenethylamine => H2O2 + NH3 + alpha-Tolualdehyde  (cytosol)
   Genes: QQQ98682_1

6. 5-Hydroxytryptamine:oxygen oxidoreductase(deaminating)(flavin-containing), EC 1.4.3.4, 1.4.3.9
   H2O + O2 + Serotonin => H2O2 + NH3 + 5-Hydroxyindoleacetaldehyde  (cytosol)
   Genes: QQQ98682_1

7. 4-[(1R)-1-Hydroxy-2-(methylamino)ethyl]-1,2-benzenediol:oxygen oxidoreductase(deaminating)(flavin-containing), EC 1.4.3.4, 1.4.3.9
   H2O + O2 + L-Adrenaline => H2O2 + Methanamine + 3,4-Dihydroxymandelaldehyde  (cytosol)
   Genes: QQQ98682_1

8. N-Acetylputrescine:oxygen oxidoreductase(deaminating)(flavin-containing), EC 1.4.3.4, 1.4.3.9
   H2O + O2 + N-Acetylputrescine => H2O2 + NH3 + N4-Acetylaminobutanal  (cytosol)
   Genes: QQQ98682_1

9. 4-(2-Aminoethyl)-1,2-benzenediol:oxygen oxidoreductase(deaminating)(flavin-containing), EC 1.4.3.4, 1.4.3.9
   H2O + O2 + Dopamine => H2O2 + NH3 + Protocatechuatealdehyde  (cytosol)
   Genes: QQQ98682_1

10. N-Methylhistamine:oxygen oxidoreductase (deaminating) (copper-containing), EC 1.4.3.4, 1.4.3.9
   H2O + O2 + 3-Methylhistamine => H2O2 + NH3 + Methylimidazoleacetaldehyde  (cytosol)
   Genes: QQQ98682_1

11. 3-Methoxytyramine:oxygen oxidoreductase (deaminating) (copper-containing), EC 1.4.3.4, 1.4.3.9
   H2O + O2 + 3-Methoxytyramine => H2O2 + NH3 + 3-Methoxy-4-hydroxyphenylacetaldehyde  (cytosol)
   Genes: QQQ98682_1

12. L-Normetanephrine:oxygen oxidoreductase (deaminating) (copper-containing), EC 1.4.3.4, 1.4.3.9
   H2O + O2 + L-Normetanephrine => H2O2 + NH3 + 3-Methoxy-4-hydroxyphenylglycolaldehyde  (cytosol)
   Genes: QQQ98682_1

13. L-Metanephrine:oxygen oxidoreductase (deaminating) (flavin-containing), EC 1.4.3.4, 1.4.3.9
   H2O + O2 + L-Metanephrine => H2O2 + Methanamine + 3-Methoxy-4-hydroxyphenylglycolaldehyde  (cytosol)
   Genes: QQQ98682_1

14. 3-Hydroxykynurenamine:oxygen oxidoreductase(deaminating)(flavin-containing), EC 1.4.3.4, 1.4.3.9
   O2 + 3-Hydroxykynurenamine => H2O2 + NH3 + Quinoline-4,8-diol  (cytosol)
   Genes: QQQ98682_1

15. 5-Hydroxykynurenamine:oxygen oxidoreductase(deaminating)(flavin-containing), EC 1.4.3.4, 1.4.3.9
   O2 + 5-Hydroxykynurenamine => H2O2 + NH3 + Quinoline-4,6-diol  (cytosol)
   Genes: QQQ98682_1

16. didemethylcitalopram:oxygen oxidoreductase(deaminating)(flavin-containing), EC 1.4.3.4, 1.4.3.9
   H2O + O2 + Didemethylcitalopram => H2O2 + NH3 + Citalopram aldehyde  (cytosol)
   Genes: QQQ98682_1

17. Citalopram:oxygen oxidoreductase(deaminating)(flavin-containing), EC 1.4.3.4, 1.4.3.9
   H2O + O2 + Citalopram => H2O2 + Citalopram aldehyde + (CH3)2NH  (cytosol)
   Genes: QQQ98682_1

18. Demethylcitalopram:oxygen oxidoreductase(deaminating)(flavin-containing), EC 1.4.3.4, 1.4.3.9
   H2O + O2 + Demethylcitalopram => H2O2 + Methanamine + Citalopram aldehyde  (cytosol)
   Genes: QQQ98682_1